Protein lipoylation via exogenous pathway in Helicocarpus griseus UAMH5409

Class: Protein modification. Proteins placed by automatic annotation (unreviewed entries).

Other members. Genes: AJ79_09520 (A0A2B7WIY9)
